# Tyrosine metabolism - Myxocyprinus asiaticus (Chinese sucker)
KEGG pathway masi00350
Organism: Myxocyprinus asiaticus (Chinese sucker) (Eukaryotes > Animals > Fishes > Cypriniformes)
Projected from a reference pathway through KEGG orthologs, so not all of it need apply to this organism.
Class: Metabolism > Amino acid metabolism

Tyrosine degradation, tyrosine => homogentisate (module M00044, complete in this genome)
1. L-Tyrosine => 3-(4-Hydroxyphenyl)pyruvate. L-Tyrosine + 2-Oxoglutarate <=> 3-(4-Hydroxyphenyl)pyruvate + L-Glutamate (R00734, EC 2.6.1.1, 2.6.1.5). Catalysed by tyrosine aminotransferase: 127455909, 127417269; aspartate aminotransferase, cytoplasmic: got1l1 (127424310), 127412252, 127413726; aspartate aminotransferase, mitochondrial: got2b (127449545), 127455978, 127446492, 127417169. Alternatively: L-Tyrosine + H2O + Oxygen <=> 3-(4-Hydroxyphenyl)pyruvate + Ammonia + Hydrogen peroxide (R00729, EC 1.4.3.2). Catalysed by L-amino-acid oxidase: 127421781, il4i1 (127429679).
2. 3-(4-Hydroxyphenyl)pyruvate => Homogentisate. 3-(4-Hydroxyphenyl)pyruvate + Oxygen <=> Homogentisate + CO2 (R02521, EC 1.13.11.27). Catalysed by 4-hydroxyphenylpyruvate dioxygenase: 127433338, 127423471, 127424145.
3. Homogentisate => 4-Maleylacetoacetate. Homogentisate + Oxygen <=> 4-Maleylacetoacetate (R02519, EC 1.13.11.5). Catalysed by homogentisate 1,2-dioxygenase: 127432043, 127434355.
4. 4-Maleylacetoacetate <=> 4-Fumarylacetoacetate (R03181, EC 5.2.1.2). Catalysed by maleylacetoacetate isomerase: 127411363, gstz1 (127454882).
5. 4-Fumarylacetoacetate => Acetoacetate + Fumarate. Acetoacetate + Fumarate <=> 4-Fumarylacetoacetate + H2O (R01364, EC 3.7.1.2). Catalysed by fumarylacetoacetase: fah (127443626).

Catecholamine biosynthesis, tyrosine => dopamine => noradrenaline => adrenaline (module M00042, complete in this genome)
1. L-Tyrosine => 3,4-Dihydroxy-L-phenylalanine. L-Tyrosine + Oxygen <=> 3,4-Dihydroxy-L-phenylalanine + H2O (R00731, EC 1.14.18.1). Catalysed by tyrosinase: tyr (127422597), 127429874. Alternatively: Tetrahydrobiopterin + L-Tyrosine + Oxygen <=> 3,4-Dihydroxy-L-phenylalanine + Dihydrobiopterin + H2O (R01815, EC 1.14.16.2). Catalysed by tyrosine 3-monooxygenase: 127436747, 127437842, 127435640.
2. 3,4-Dihydroxy-L-phenylalanine => Dopamine. 3,4-Dihydroxy-L-phenylalanine <=> Dopamine + CO2 (R02080, EC 4.1.1.28). Catalysed by aromatic-L-amino-acid/L-tryptophan decarboxylase: 127452567, ddc (127453616).
3. Dopamine => L-Noradrenaline. Dopamine + 2 Ascorbate + Oxygen <=> L-Noradrenaline + 2 Monodehydroascorbate + H2O (R02535, EC 1.14.17.1). Catalysed by dopamine beta-monooxygenase: 127433690.
4. L-Noradrenaline => L-Adrenaline. S-Adenosyl-L-methionine + L-Noradrenaline <=> S-Adenosyl-L-homocysteine + L-Adrenaline (R02533, EC 2.1.1.28). Catalysed by phenylethanolamine N-methyltransferase: 127427224.

Thyroid hormone biosynthesis, tyrosine => triiodothyronine/thyroxine (module M00043, complete in this genome)
1. L-Tyrosine => 3-Iodo-L-tyrosine. Hydroiodic acid + 3-Iodo-L-tyrosine <=> Iodine + L-Tyrosine (R03539, EC 1.11.1.8). Catalysed by thyroid peroxidase: 127455176, epx (127435674).
2. 3-Iodo-L-tyrosine => 3,5-Diiodo-L-tyrosine. Hydroiodic acid + 3,5-Diiodo-L-tyrosine <=> 3-Iodo-L-tyrosine + Iodine (R03973, EC 1.11.1.8). Catalysed by thyroid peroxidase: 127455176, epx.
3. 3,5-Diiodo-L-tyrosine => Triiodothyronine. 3-Iodo-L-tyrosine + 3,5-Diiodo-L-tyrosine + Hydrogen peroxide <=> Triiodothyronine + Dehydroalanine + 2 H2O (R03953, EC 1.11.1.8). Catalysed by thyroid peroxidase: 127455176, epx.
4. From the product of step 2: 3,5-Diiodo-L-tyrosine => Thyroxine. 2 3,5-Diiodo-L-tyrosine + Hydrogen peroxide <=> Thyroxine + Dehydroalanine + 2 H2O (R03208, EC 1.11.1.8). Catalysed by thyroid peroxidase: 127455176, epx.

Further reactions
- 3,4-Dihydroxyphenylacetaldehyde => 3,4-Dihydroxyphenylacetate. 3,4-Dihydroxyphenylacetaldehyde + NAD+ + H2O <=> 3,4-Dihydroxyphenylacetate + NADH + H+ (R03300, EC 1.2.1.5). Catalysed by aldehyde dehydrogenase (NAD(P)+): aldh3b4 (127438643), aldh3b1 (127451780), 127417034.
- 3,4-Dihydroxyphenylacetate => Homovanillate. S-Adenosyl-L-methionine + 3,4-Dihydroxyphenylacetate <=> S-Adenosyl-L-homocysteine + Homovanillate (R03304, EC 2.1.1.6). Catalysed by catechol O-methyltransferase: 127413376, 127426232, comta (127415055), 127421838, 127428012, tomt (127430077).
- 3,4-Dihydroxyphenylacetaldehyde => 3,4-Dihydroxyphenylacetate. 3,4-Dihydroxyphenylacetaldehyde + NADP+ + H2O <=> 3,4-Dihydroxyphenylacetate + NADPH + H+ (R03302, EC 1.2.1.5). Catalysed by aldehyde dehydrogenase (NAD(P)+): aldh3b4, aldh3b1, 127417034.
- L-Dopachrome <=> 5,6-Dihydroxyindole-2-carboxylate (R03673, EC 5.3.3.12). Catalysed by dopachrome tautomerase: 127447455, 127448260.
- 5,6-Dihydroxyindole-2-carboxylate => 5,6-Indolequinone-2-carboxylic acid. 2 5,6-Dihydroxyindole-2-carboxylate + Oxygen <=> 2 5,6-Indolequinone-2-carboxylic acid + 2 H2O (R08965, EC 1.14.18.-). Catalysed by tyrosinase-related protein 1: 127445017, 127441827.
- 5,6-Dihydroxyindole => Indole-5,6-quinone. 2 5,6-Dihydroxyindole + Oxygen <=> 2 Indole-5,6-quinone + 2 H2O (R04884, EC 1.14.18.1). Catalysed by tyrosinase: tyr, 127429874.
- L-Tyrosine => Tyramine. L-Tyrosine <=> Tyramine + CO2 (R00736, EC 4.1.1.28). Catalysed by aromatic-L-amino-acid/L-tryptophan decarboxylase: 127452567, ddc.
- Tyramine => 4-Hydroxyphenylacetaldehyde. Tyramine + H2O + Oxygen <=> 4-Hydroxyphenylacetaldehyde + Ammonia + Hydrogen peroxide (R02382, EC 1.4.3.21, 1.4.3.4). Catalysed by monoamine oxidase: si:ch211-127i16.2 (127433642), maoa (127446754), 127447684; primary-amine oxidase: 127450781, 127451949.
- 4-Hydroxyphenylacetaldehyde <=> 4-Hydroxyphenylacetate. 4-Hydroxyphenylacetaldehyde + NAD+ + H2O <=> 4-Hydroxyphenylacetate + NADH + H+ (R02695, EC 1.2.1.5). Catalysed by aldehyde dehydrogenase (NAD(P)+): aldh3b4, aldh3b1, 127417034.
- 3-Fumarylpyruvate => Pyruvate + Fumarate. 3-Fumarylpyruvate + H2O <=> Fumarate + Pyruvate (R01085, EC 3.7.1.5). Catalysed by acylpyruvate hydrolase: 127450282, 127451887.
- Gentisate aldehyde => 2,5-Dihydroxybenzoate. 2,5-Dihydroxybenzoate + Hydrogen peroxide <=> Gentisate aldehyde + Oxygen + H2O (R02657, EC 1.2.3.1). Catalysed by aldehyde oxidase: aox6 (127438000), 127438807.
- 4-Hydroxyphenylacetaldehyde <=> 4-Hydroxyphenylacetate. 4-Hydroxyphenylacetaldehyde + NADP+ + H2O <=> 4-Hydroxyphenylacetate + NADPH + H+ (R02697, EC 1.2.1.5). Catalysed by aldehyde dehydrogenase (NAD(P)+): aldh3b4, aldh3b1, 127417034.
- L-Tyrosine => Dopaquinone. 3,4-Dihydroxy-L-phenylalanine + L-Tyrosine + Oxygen <=> Dopaquinone + 3,4-Dihydroxy-L-phenylalanine + H2O (R02078, EC 1.14.18.1). Catalysed by tyrosinase: tyr, 127429874.
- 3-(4-Hydroxyphenyl)pyruvate <=> 2-Hydroxy-3-(4-hydroxyphenyl)propenoate (R03342, EC 5.3.2.1). Catalysed by phenylpyruvate tautomerase: 127412893, mif (127417663).
- Dopamine => 3,4-Dihydroxyphenylacetaldehyde. Dopamine + H2O + Oxygen <=> 3,4-Dihydroxyphenylacetaldehyde + Ammonia + Hydrogen peroxide (R04300, EC 1.4.3.21, 1.4.3.4). Catalysed by monoamine oxidase: si:ch211-127i16.2, maoa, 127447684; primary-amine oxidase: 127450781, 127451949.
- Dopamine => 3-Methoxytyramine. S-Adenosyl-L-methionine + Dopamine <=> S-Adenosyl-L-homocysteine + 3-Methoxytyramine (R04301, EC 2.1.1.6). Catalysed by catechol O-methyltransferase: 127413376, 127426232, comta, 127421838, 127428012, tomt.
- 3-Methoxytyramine => 3-Methoxy-4-hydroxyphenylacetaldehyde. 3-Methoxytyramine + H2O + Oxygen <=> 3-Methoxy-4-hydroxyphenylacetaldehyde + Hydrogen peroxide + Ammonia (R04890, EC 1.4.3.4). Catalysed by monoamine oxidase: si:ch211-127i16.2, maoa, 127447684.
- 3-Methoxy-4-hydroxyphenylacetaldehyde => Homovanillate. 3-Methoxy-4-hydroxyphenylacetaldehyde + NAD+ + H2O <=> Homovanillate + NADH + H+ (R04888, EC 1.2.1.5). Catalysed by aldehyde dehydrogenase (NAD(P)+): aldh3b4, aldh3b1, 127417034.
- 3-Methoxy-4-hydroxyphenylacetaldehyde => Homovanillate. 3-Methoxy-4-hydroxyphenylacetaldehyde + NADP+ + H2O <=> Homovanillate + NADPH + H+ (R04889, EC 1.2.1.5). Catalysed by aldehyde dehydrogenase (NAD(P)+): aldh3b4, aldh3b1, 127417034.
- L-Noradrenaline => 3,4-Dihydroxymandelaldehyde. L-Noradrenaline + H2O + Oxygen <=> 3,4-Dihydroxymandelaldehyde + Ammonia + Hydrogen peroxide (R02532, EC 1.4.3.4). Catalysed by monoamine oxidase: si:ch211-127i16.2, maoa, 127447684.
- 3,4-Dihydroxymandelaldehyde <=> 3,4-Dihydroxymandelate. 3,4-Dihydroxymandelaldehyde + NAD+ + H2O <=> 3,4-Dihydroxymandelate + NADH + H+ (R04882, EC 1.2.1.5). Catalysed by aldehyde dehydrogenase (NAD(P)+): aldh3b4, aldh3b1, 127417034.
- 3,4-Dihydroxymandelate <=> 3-Methoxy-4-hydroxymandelate. S-Adenosyl-L-methionine + 3,4-Dihydroxymandelate <=> S-Adenosyl-L-homocysteine + 3-Methoxy-4-hydroxymandelate (R04887, EC 2.1.1.6). Catalysed by catechol O-methyltransferase: 127413376, 127426232, comta, 127421838, 127428012, tomt.
- 3,4-Dihydroxymandelaldehyde <=> 3,4-Dihydroxymandelate. 3,4-Dihydroxymandelaldehyde + NADP+ + H2O <=> 3,4-Dihydroxymandelate + NADPH + H+ (R04883, EC 1.2.1.5). Catalysed by aldehyde dehydrogenase (NAD(P)+): aldh3b4, aldh3b1, 127417034.
- L-Noradrenaline => L-Normetanephrine. S-Adenosyl-L-methionine + L-Noradrenaline <=> S-Adenosyl-L-homocysteine + L-Normetanephrine (R02534, EC 2.1.1.6). Catalysed by catechol O-methyltransferase: 127413376, 127426232, comta, 127421838, 127428012, tomt.
- L-Normetanephrine => 3-Methoxy-4-hydroxyphenylglycolaldehyde. L-Normetanephrine + H2O + Oxygen <=> 3-Methoxy-4-hydroxyphenylglycolaldehyde + Ammonia + Hydrogen peroxide (R04893, EC 1.4.3.4). Catalysed by monoamine oxidase: si:ch211-127i16.2, maoa, 127447684.
- 3-Methoxy-4-hydroxyphenylglycolaldehyde => 3-Methoxy-4-hydroxymandelate. 3-Methoxy-4-hydroxyphenylglycolaldehyde + NAD+ + H2O <=> 3-Methoxy-4-hydroxymandelate + NADH + H+ (R04891, EC 1.2.1.5). Catalysed by aldehyde dehydrogenase (NAD(P)+): aldh3b4, aldh3b1, 127417034.
- 3-Methoxy-4-hydroxyphenylglycolaldehyde => 3-Methoxy-4-hydroxymandelate. 3-Methoxy-4-hydroxyphenylglycolaldehyde + NADP+ + H2O <=> 3-Methoxy-4-hydroxymandelate + NADPH + H+ (R04892, EC 1.2.1.5). Catalysed by aldehyde dehydrogenase (NAD(P)+): aldh3b4, aldh3b1, 127417034.
- L-Adrenaline => 3,4-Dihydroxymandelaldehyde. L-Adrenaline + H2O + Oxygen <=> 3,4-Dihydroxymandelaldehyde + Methylamine + Hydrogen peroxide (R02919, EC 1.4.3.4). Catalysed by monoamine oxidase: si:ch211-127i16.2, maoa, 127447684.
- L-Adrenaline => L-Metanephrine. S-Adenosyl-L-methionine + L-Adrenaline <=> S-Adenosyl-L-homocysteine + L-Metanephrine (R02920, EC 2.1.1.6). Catalysed by catechol O-methyltransferase: 127413376, 127426232, comta, 127421838, 127428012, tomt.
- L-Metanephrine => 3-Methoxy-4-hydroxyphenylglycolaldehyde. L-Metanephrine + H2O + Oxygen <=> 3-Methoxy-4-hydroxyphenylglycolaldehyde + Hydrogen peroxide + Methylamine (R04894, EC 1.4.3.4). Catalysed by monoamine oxidase: si:ch211-127i16.2, maoa, 127447684.
- 3,4-Dihydroxyphenylethyleneglycol <=> 3,4-Dihydroxymandelaldehyde. 3,4-Dihydroxyphenylethyleneglycol + NAD+ <=> 3,4-Dihydroxymandelaldehyde + NADH + H+ (R04880, EC 1.1.1.1). Catalysed by S-(hydroxymethyl)glutathione dehydrogenase / alcohol dehydrogenase: 127412141, adh5 (127412681), 127414274, 127417641, zgc:77938 (127417782), 127417783.
- 3,4-Dihydroxyphenylethyleneglycol => 3-Methoxy-4-hydroxyphenylethyleneglycol. S-Adenosyl-L-methionine + 3,4-Dihydroxyphenylethyleneglycol <=> S-Adenosyl-L-homocysteine + 3-Methoxy-4-hydroxyphenylethyleneglycol (R04881, EC 2.1.1.6). Catalysed by catechol O-methyltransferase: 127413376, 127426232, comta, 127421838, 127428012, tomt.

Compounds on the reference map, across all species
Pyruvate; Succinate; L-Tyrosine; Fumarate; Phenol; Acetoacetate; Succinate semialdehyde; 3,4-Dihydroxy-L-phenylalanine; Tyramine; Hydroquinone; Homogentisate; L-Noradrenaline; 2,5-Dihydroxybenzoate; 4-Hydroxyphenylacetate; L-Adrenaline; 4-Coumarate; Dopaquinone; 4-Maleylacetoacetate; 3,5-Diiodo-L-tyrosine; 4-Fumarylacetoacetate; 3,4-Dihydroxyphenylacetate; 3-(4-Hydroxyphenyl)pyruvate; Maleic acid; L-Dopachrome; Thyroxine; Rosmarinate; Maleylpyruvate; N-Methyltyramine; Triiodothyronine; 3-Fumarylpyruvate; 3-Iodo-L-tyrosine; 2-Oxohept-3-enedioate; 4-Chlorophenylacetate; Dopamine; 4-Hydroxyphenylacetaldehyde; (R)-3-(4-Hydroxyphenyl)lactate; 3,4-Dihydroxyphenylacetaldehyde; 3-(3,4-Dihydroxyphenyl)pyruvate; 5-Carboxy-2-oxohept-3-enedioate; 5,6-Dihydroxyindole-2-carboxylate; 5-Carboxymethyl-2-hydroxymuconate; 3-Amino-3-(4-hydroxyphenyl)propanoate; 2-Hydroxy-5-carboxymethylmuconate semialdehyde; 4-(L-Alanin-3-yl)-2-hydroxy-cis,cis-muconate 6-semialdehyde; 5-(L-Alanin-3-yl)-2-hydroxy-cis,cis-muconate 6-semialdehyde; 4-Hydroxyphenylacetyl-CoA; 2-Hydroxy-3-(4-hydroxyphenyl)propenoate; 3,4-Dihydroxyphenylethyleneglycol; 3,4-Dihydroxymandelaldehyde; 5,6-Dihydroxyindole; Indole-5,6-quinone; 3,4-Dihydroxymandelate; 3-Methoxy-4-hydroxyphenylacetaldehyde; Homovanillate; 3-Methoxy-4-hydroxyphenylglycolaldehyde; 3-Methoxy-4-hydroxymandelate; Gentisate aldehyde; 3-Methoxytyramine; L-Metanephrine; L-Normetanephrine; 3-Hydroxyphenylacetate; 3-Methoxy-4-hydroxyphenylethyleneglycol; 4-Hydroxyphenylacetylglutamic acid; p-Hydroxyphenylacetylglycine; 2-Hydroxyhepta-2,4-dienedioate; 2-Carboxy-2,3-dihydro-5,6-dihydroxyindole; 4-Hydroxyphenylethanol; Salidroside; Stizolobate; Stizolobinate; Hordenine; 2,4-Dihydroxyhept-2-enedioate; 3,4-Dihydroxyphenylpropanoate; Cysteinyldopa; Phaeomelanin; Eumelanin; 5,6-Indolequinone-2-carboxylic acid; (R)-3-(3,4-Dihydroxyphenyl)lactate

Modules complete in this genome
- Thyroid hormone biosynthesis, tyrosine => triiodothyronine/thyroxine (M00043)
- Catecholamine biosynthesis, tyrosine => dopamine => noradrenaline => adrenaline (M00042)
- Tyrosine degradation, tyrosine => homogentisate (M00044)

Related pathways
- Citrate cycle (TCA cycle); Phenylalanine metabolism; Phenylalanine, tyrosine and tryptophan biosynthesis; Pyruvate metabolism; Butanoate metabolism
